Carnitine biosynthesis in Eudyptes sclateri

Class: Amine and polyamine biosynthesis. Proteins placed by automatic annotation (unreviewed entries).

Member: trimethyllysine dioxygenase (EC 1.14.11.8). Genes: TMLHE (FQV14_0010551, A0A8J4JA78)
  N(6),N(6),N(6)-trimethyl-L-lysine + 2-oxoglutarate + O2 = (3S)-3-hydroxy-N(6),N(6),N(6)-trimethyl-L-lysine + succinate + CO2 [RHEA:14181]
